Pseudomonas putida B1
=====================

Carbohydrate-active enzymes of this genome, by CAZy family (locus or protein name [GenBank protein]).
Taxonomy ID: 303
Lineage: cellular organisms; Bacteria; Pseudomonadati; Pseudomonadota; Gammaproteobacteria; Pseudomonadales; Pseudomonadaceae; Pseudomonas; group; Pseudomonas putida
Glycoside Hydrolases (GH) in 37 proteins; GlycosylTransferases (GT) in 44 proteins; Polysaccharide Lyases (PL) in 1 proteins; Carbohydrate Esterases (CE) in 2 proteins; Carbohydrate-Binding Modules (CBM) in 7 proteins

GH3
  CHR26_28900 [QDY40058.1]
  CHR26_13370 [QDY37193.1]
GH5
  CHR26_01325 [QDY40202.1]
GH13
  CHR26_18440 [QDY38128.1]
  CHR26_23555 (TreS) [QDY39083.1]
  CHR26_18405 [QDY38122.1]
  CHR26_18410 (TreS) [QDY38123.1]
GH15
  CHR26_18475 [QDY38134.1]
  CHR26_25005 [QDY39343.1]
GH17
  CHR26_01045 [QDY34900.1]
GH17+GT2
  CHR26_01820 [QDY35043.1]
GH19
  CHR26_15645 [QDY37613.1]
GH23
  CHR26_28970 [QDY40072.1]
  CHR26_27425 [QDY39790.1]
  CHR26_02275 [QDY35131.1]
  CHR26_23200 [QDY40349.1]
GH23+CBM50+CBM50
  CHR26_18080 [QDY38065.1]
GH28
  CHR26_18830 [QDY38197.1]
GH31
  CHR26_25310 [QDY39398.1]
GH50
  CHR26_14000 [QDY37316.1]
GH73
  CHR26_16775 [QDY37821.1]
GH77
  CHR26_18445 (MalQ) [QDY38129.1]
GH102
  CHR26_09965 [QDY36549.1]
GH103
  CHR26_10785 (MltB) [QDY36705.1]
  CHR26_10820 [QDY36712.1]
GH148
  CHR26_21780 [QDY38755.1]
GH186
  CHR26_09685 [QDY36495.1]
GHnc
  CHR26_11120 [QDY36772.1]
  CHR26_14700 [QDY37440.1]
  CHR26_24270 [QDY39212.1]
  CHR26_00160 [QDY34741.1]
  CHR26_10790 [QDY36706.1]
GT2
  CHR26_12550 [QDY37037.1]
  CHR26_09690 [QDY36496.1]
  CHR26_22200 [QDY38833.1]
  CHR26_21810 [QDY38760.1]
  CHR26_00835 [QDY34860.1]
  CHR26_07575 [QDY36095.1]
  CHR26_00765 [QDY34847.1]
  CHR26_16875 [QDY37840.1]
  CHR26_23475 [QDY39067.1]
  CHR26_00770 [QDY34848.1]
  CHR26_21835 [QDY38764.1]
  CHR26_21820 [QDY38762.1]
GT2+GT2+GT2
  CHR26_16880 [QDY37841.1]
GT4
  CHR26_13190 [QDY37160.1]
  CHR26_05790 [QDY35770.1]
  CHR26_00720 [QDY34839.1]
  CHR26_10145 [QDY36581.1]
  CHR26_10120 [QDY36576.1]
  CHR26_00725 [QDY34840.1]
  CHR26_29005 [QDY40078.1]
  CHR26_21830 [QDY38763.1]
  CHR26_03435 [QDY35351.1]
GT4+GT4
  CHR26_00845 [QDY34862.1]
  CHR26_00795 [QDY34853.1]
GT5
  CHR26_18455 [QDY38131.1]
GT9
  CHR26_05800 (WaaF) [QDY35772.1]
  CHR26_05795 (WaaC) [QDY35771.1]
GT19
  CHR26_01700 [QDY35019.1]
GT26
  CHR26_21840 [QDY38765.1]
GT28
  CHR26_12815 (MurG) [QDY37086.1]
GT30
  CHR26_10200 [QDY36591.1]
GT35
  CHR26_09600 [QDY36478.1]
GT51
  CHR26_04375 [QDY35519.1]
  CHR26_11865 (MrcB) [QDY36911.1]
  CHR26_09280 (MtgA) [QDY40257.1]
  CHR26_09395 [QDY36438.1]
GT73
  CHR26_21525 [QDY38704.1]
GT84+GH189+GH94
  CHR26_26125 [QDY39550.1]
GT104
  CHR26_00475 [QDY34794.1]
GT119
  CHR26_12810 (FtsW) [QDY37085.1]
  CHR26_10780 [QDY36704.1]
GT121
  CHR26_10155 [QDY36583.1]
GTnc
  CHR26_10135 [QDY36579.1]
PL5
  CHR26_12520 [QDY37031.1]
CE4
  CHR26_17295 [QDY37917.1]
CE11
  CHR26_12845 [QDY37092.1]
CBM48+GH13
  CHR26_18415 [QDY38124.1]
  CHR26_18450 (TreZ) [QDY38130.1]
  CHR26_18430 (GlgX) [QDY38126.1]
CBM50
  CHR26_01615 [QDY35003.1]
  CHR26_10330 [QDY36616.1]
  CHR26_06315 [QDY35863.1]